Pathway: Mismatch repair - Mycetomoellerius zeteki
KEGG pathway mzt03430
Organism: Mycetomoellerius zeteki (Eukaryotes > Animals > Insects > Hymenoptera)
The steps and any description are KEGG's general ones. This genome's genes are matched to them by orthology.
Only part of this genome's gene assignments is listed here.
Class: Genetic Information Processing > Replication and repair

Genes
* PolD1 (108731108): DNA polymerase delta subunit 1 [K02327; EC 2.7.7.7]
* 108725338: DNA polymerase delta subunit 3 [K03504]
* PCNA (108726849): proliferating cell nuclear antigen [K04802]
* RpA-70 (108727296): (RefSeq) replication protein A 70 kDa DNA-binding subunit [K07466]
* Mlh1 (108725479): DNA mismatch repair protein MLH1 [K08734]
* spel1 (108723021): DNA mismatch repair protein MSH2 [K08735]
* Msh6 (108729805): DNA mismatch repair protein MSH6 [K08737]
* DNAlig1 (108724780): DNA ligase 1 [K10747; EC 6.5.1.1, 6.5.1.6, 6.5.1.7]
* Gnf1 (108729690): replication factor C subunit 1 [K10754]
* RfC4 (108730612): (RefSeq) replication factor C subunit 2 [K10755]
* 108731485: replication factor C subunit 4 [K10755]
* RfC38 (108721703): (RefSeq) replication factor C subunit 3 [K10756]
* RfC3 (108723233): (RefSeq) replication factor C subunit 5 [K10756]
* Pms2 (108723844): DNA mismatch repair protein PMS2 [K10858]
